One subsystem of EMBL GEMs Rheinheimera nanhaiensis E407 8, a genome-scale metabolic model of Rheinheimera nanhaiensis E407 8: 65 reactions and 5 genes.
The model file names no subsystems; reactions are grouped by the subsystem or pathway that their identifiers have in BiGG, VMH, KEGG or MetaCyc, so a group may be only a fragment of its pathway.

1. 3 hydroxyphenylacetic acid transport via diffusion extracellular to periplasm
   3 Hydroxyphenylacetic acid [extracellular space] <=> 3 Hydroxyphenylacetic acid [periplasm]
   Genes: WP_008220368.1

2. Acetoacetate transport via diffusion (extracellular to periplasm)
   Acetoacetate [extracellular space] <=> Acetoacetate [periplasm]

3. Acetate transport via diffusion (extracellular to periplasm)
   Acetate [extracellular space] <=> Acetate [periplasm]
   Genes: WP_008219420.1 or WP_008224286.1

4. Adenine transport via diffusion (extracellular to periplasm)
   Adenine [extracellular space] <=> Adenine [periplasm]

5. Agmatine transport via diffusion (extracellular to periplasm)
   Agmatine [extracellular space] <=> Agmatine [periplasm]

6. D-alanyl-D-alanine (DalaDala) transport via diffusion (extracellular to periplasm)
   D-Alanyl-D-alanine [extracellular space] <=> D-Alanyl-D-alanine [periplasm]

7. Butyrate transport via diffusion (extracellular to periplasm)
   Butyrate (n-C4:0) [extracellular space] <=> Butyrate (n-C4:0) [periplasm]
   Genes: WP_008219420.1 or WP_008224286.1

8. Calcium (Ca+2) transport via diffusion (extracellular to periplasm), EC 3.6.3.8
   Calcium [extracellular space] <=> Calcium [periplasm]
   Genes: WP_008219420.1 or WP_008224286.1

9. Cadmium (Cd+2) transport via diffusion (extracellular to periplasm)
   Cadmium [extracellular space] <=> Cadmium [periplasm]
   Genes: WP_008219420.1 or WP_008224286.1

10. Chloride (Cl-1) transport via diffusion (extracellular to periplasm)
   Chloride [extracellular space] <=> Chloride [periplasm]
   Genes: WP_008219420.1 or WP_008224286.1

11. Chloramphenicol transport via diffusion (extracellular to periplasm)
   Chloramphenicol [extracellular space] <=> Chloramphenicol [periplasm]

12. CO2 transport via diffusion (extracellular to periplasm)
   CO2 [extracellular space] <=> CO2 [periplasm]
   Genes: WP_008219420.1 or WP_008224286.1

13. Cobalt (Co+2) transport via diffusion (extracellular to periplasm)
   Co2+ [extracellular space] <=> Co2+ [periplasm]
   Genes: WP_008219420.1 or WP_008224286.1

14. Copper (Cu+2) transport via diffusion (extracellular to periplasm)
   Cu2+ [extracellular space] <=> Cu2+ [periplasm]
   Genes: WP_008219420.1 or WP_008224286.1

15. Copper (Cu+1) transport via diffusion (extracellular to periplasm)
   Cu+ [extracellular space] <=> Cu+ [periplasm]
   Genes: WP_008219420.1 or WP_008224286.1

16. D-arabinose transport via diffusion (extracellular to periplasm)
   D Arabinose [extracellular space] <=> D Arabinose [periplasm]
   Genes: WP_008220368.1

17. Decanoate transport via diffusion (extracellular to periplasm)
   Decanoate (n-C10:0) [extracellular space] <=> Decanoate (n-C10:0) [periplasm]

18. Doxorubicin transport via diffusion (extracellular to periplasm)
   Doxorubicin [extracellular space] <=> Doxorubicin [periplasm]

19. Ethanol transport via diffusion (extracellular to periplasm)
   Ethanol [extracellular space] <=> Ethanol [periplasm]
   Genes: WP_008219420.1 or WP_008224286.1

20. Formaldehyde transport via diffusion (extracellular to periplasm)
   Formaldehyde [extracellular space] <=> Formaldehyde [periplasm]

21. Iron (II) transport via diffusion (extracellular to periplasm)
   Fe2+ [extracellular space] <=> Fe2+ [periplasm]
   Genes: WP_008219420.1 or WP_008224286.1

22. Iron (III) transport via diffusion (extracellular to periplasm)
   Fe3+ [extracellular space] <=> Fe3+ [periplasm]
   Genes: WP_008219420.1 or WP_008224286.1

23. Formate transport via diffusion (extracellular to periplasm)
   Formate [extracellular space] <=> Formate [periplasm]
   Genes: WP_008219420.1 or WP_008224286.1

24. Fusidic acid transport via diffusion (extracellular to periplasm)
   Fusidic acid [extracellular space] <=> Fusidic acid [periplasm]

25. Glycero-3-phosphoethanolamine transport via diffusion (extracellular to periplasm)
   Sn-Glycero-3-phosphoethanolamine [extracellular space] <=> Sn-Glycero-3-phosphoethanolamine [periplasm]

26. D-glucuronat transport via diffusion (extracellular to periplasm)
   D-Glucuronate [extracellular space] <=> D-Glucuronate [periplasm]
   Genes: WP_008219420.1 or WP_008224286.1

27. L-glutamine transport via diffusion (extracellular to periplasm)
   L-Glutamine [extracellular space] <=> L-Glutamine [periplasm]

28. Glycerol transport via diffusion (extracellular to periplasm)
   Glycerol [extracellular space] <=> Glycerol [periplasm]
   Genes: WP_008219420.1 or WP_008224286.1

29. H2O transport via diffusion (extracellular to periplasm)
   H2O [extracellular space] <=> H2O [periplasm]
   Genes: WP_008218849.1 or WP_008219420.1 or WP_008220989.1 or WP_008224286.1 (can also be spontaneous)

30. Hydrogen transport via diffusion (extracellular to periplasm)
   H2 [extracellular space] <=> H2 [periplasm]
   Genes: WP_008219420.1 or WP_008224286.1

31. Proton transport via diffusion (extracellular to periplasm)
   H+ [extracellular space] <=> H+ [periplasm]
   Genes: WP_008219420.1 or WP_008224286.1

32. Hypoxanthine transport via diffusion (extracellular to periplasm)
   Hypoxanthine [extracellular space] <=> Hypoxanthine [periplasm]
   Genes: WP_008219420.1 or WP_008224286.1

33. L-isoleucine transport via diffusion (extracellular to periplasm)
   L-Isoleucine [extracellular space] <=> L-Isoleucine [periplasm]
   Genes: WP_008219420.1 or WP_008224286.1

34. Inositol transport via diffusion (extracellular to periplasm)
   Myo-Inositol [extracellular space] <=> Myo-Inositol [periplasm]

35. Potassium transport via diffusion (extracellular to periplasm)
   Potassium [extracellular space] <=> Potassium [periplasm]
   Genes: WP_008219420.1 or WP_008224286.1

36. L-alanyl-L-glutamate transport via diffusion (extracellular to periplasm)
   L-alanine-L-glutamate [extracellular space] <=> L-alanine-L-glutamate [periplasm]

37. Lactose transport via diffusion (extracellular to periplasm)
   Lactose [extracellular space] <=> Lactose [periplasm]

38. L-leucine transport via diffusion (extracellular to periplasm)
   L-Leucine [extracellular space] <=> L-Leucine [periplasm]
   Genes: WP_008219420.1 or WP_008224286.1

39. L-lysine transport via diffusion (extracellular to periplasm)
   L-Lysine [extracellular space] <=> L-Lysine [periplasm]
   Genes: WP_008219420.1 or WP_008224286.1

40. Methanol transport via diffusion (extracellular to periplasm)
   Methanol [extracellular space] <=> Methanol [periplasm]
   Genes: WP_008219420.1 or WP_008224286.1

41. Magnesium (Mg+2) transport via diffusion (extracellular to periplasm)
   Magnesium [extracellular space] <=> Magnesium [periplasm]
   Genes: WP_008219420.1 or WP_008224286.1

42. Minocycline transport via diffusion (extracellular to periplasm)
   Minocycline [extracellular space] <=> Minocycline [periplasm]

43. Manganese (Mn+2) transport via diffusion (extracellular to periplasm)
   Mn2+ [extracellular space] <=> Mn2+ [periplasm]
   Genes: WP_008219420.1 or WP_008224286.1

44. Molybdate transport via diffusion (extracellular to periplasm)
   Molybdate [extracellular space] <=> Molybdate [periplasm]
   Genes: WP_008219420.1 or WP_008224286.1

45. Nitrious oxide transport via diffusion (extracellular to periplasm)
   Nitrous oxide [extracellular space] <=> Nitrous oxide [periplasm]

46. Sodium transport via diffusion (extracellular to periplasm)
   Sodium [extracellular space] <=> Sodium [periplasm]
   Genes: WP_008219420.1 or WP_008224286.1

47. Ammonia transport via diffusion (extracellular to periplasm)
   Ammonium [extracellular space] <=> Ammonium [periplasm]
   Genes: WP_008219420.1 or WP_008224286.1 (can also be spontaneous)

48. Nickel transport via diffusion (extracellular to periplasm)
   Nickel [extracellular space] <=> Nickel [periplasm]
   Genes: WP_008219420.1 or WP_008224286.1

49. Nitrite transport via diffusion (extracellular to periplasm)
   Nitrite [extracellular space] <=> Nitrite [periplasm]
   Genes: WP_008219420.1 or WP_008224286.1

50. Nitrate transport via diffusion (extracellular to periplasm)
   Nitrate [extracellular space] <=> Nitrate [periplasm]
   Genes: WP_008219420.1 or WP_008224286.1

51. Octanoate transport via diffusion (extracellular to periplasm)
   Octanoate (n-C8:0) [extracellular space] <=> Octanoate (n-C8:0) [periplasm]

52. Phosphate transport via diffusion (extracellular to periplasm)
   Phosphate [extracellular space] <=> Phosphate [periplasm]
   Genes: WP_008219420.1 or WP_008224286.1

53. Propionate transport via diffusion
   Propionate (n-C3:0) [extracellular space] <=> Propionate (n-C3:0) [periplasm]
   Genes: WP_008219420.1 or WP_008224286.1

54. 3-phenylpropionate transport via diffusion (extracellular to periplasm)
   Phenylpropanoate [extracellular space] <=> Phenylpropanoate [periplasm]

55. L-Prolinylglycine transport via diffusion (extracellular to periplasm)
   L-Prolinylglycine [extracellular space] <=> L-Prolinylglycine [periplasm]

56. Putrescine transport via diffusion (extracellular to periplasm)
   Putrescine [extracellular space] <=> Putrescine [periplasm]

57. Pyruvate transport via diffusion (extracellular to periplasm)
   Pyruvate [extracellular space] <=> Pyruvate [periplasm]
   Genes: WP_008219420.1 or WP_008224286.1

58. Salmochelin SX via diffusion extracellular to periplasm
   Salmochelin-SX [extracellular space] <=> Salmochelin-SX [periplasm]

59. L-serine transport via diffusion (extracellular to periplasm)
   L-Serine [extracellular space] <=> L-Serine [periplasm]

60. Sulfate transport via diffusion (extracellular to periplasm)
   Sulfate [extracellular space] <=> Sulfate [periplasm]
   Genes: WP_008219420.1 or WP_008224286.1

61. Taurine transport via diffusion (extracellular to periplasm)
   Taurine [extracellular space] <=> Taurine [periplasm]
   Genes: WP_008219420.1 or WP_008224286.1

62. Thiosulfate transport via diffusion (extracellular to periplasm)
   Thiosulfate [extracellular space] <=> Thiosulfate [periplasm]
   Genes: WP_008219420.1 or WP_008224286.1

63. Tetracycline transport via diffusion (extracellular to periplasm)
   Tetracycline [extracellular space] <=> Tetracycline [periplasm]

64. L-valine transport via diffusion (extracellular to periplasm)
   L-Valine [extracellular space] <=> L-Valine [periplasm]
   Genes: WP_008219420.1 or WP_008224286.1

65. Zinc (Zn+2) transport via diffusion (extracellular to periplasm)
   Zinc [extracellular space] <=> Zinc [periplasm]
   Genes: WP_008219420.1 or WP_008224286.1

Genes: WP_008220368.1, WP_008219420.1, WP_008224286.1, WP_008218849.1, WP_008220989.1

Subsystem: Transport, Outer Membrane Porin